Organism: Helianthus annuus
Source: MapMan bin assignment (PLAZA 5.0)

Genes assigned to this bin (2):
- HanXRQChr01g0014631
- HanXRQChr10g0287311

MapMan bin: Protein biosynthesis > ribosome biogenesis > large ribosomal subunit (LSU) > LSU processome > pre-60S ribosomal subunit nuclear assembly > regulatory GTPase (NUG1/NSN1)
Identifier: 17.1.2.2.1.9
Parent bin: Protein biosynthesis > ribosome biogenesis > large ribosomal subunit (LSU) > LSU processome > pre-60S ribosomal subunit nuclear assembly
